Inorganic Ion Transport and Metabolism in Chryseobacterium frigidisoli DSM 26000
Subsystem of EMBL GEMs Chryseobacterium frigidisoli DSM 26000, a genome-scale metabolic model of Chryseobacterium frigidisoli DSM 26000. It holds 24 reactions and 14 genes.
The model file names no subsystems; reactions are grouped by the subsystem or pathway that their identifiers have in BiGG, VMH, KEGG or MetaCyc, so a group may be only a fragment of its pathway.

1. Arsenate reductase (ASR), EC 1.20.4.1
   Arsenate + 2 Reduced glutathione -> Arsenite + Oxidized glutathione + H2O  (cytosol)
   Genes: WP_090078955.1

2. Calcium (Ca+2) transport out via proton antiport (periplasm) (CA2t3pp)
   Calcium [cytosol] + H+ [periplasm] -> H+ [cytosol] + Calcium [periplasm]
   Genes: WP_090078579.1

3. Cadmium (+2) transport in via permease (no H+) (CD2tpp)
   Cadmium [periplasm] -> Cadmium [cytosol]

4. Chloride transport out via proton antiport (2:1) (periplasm) (CLt3_2pp)
   H+ [cytosol] + 2 Chloride [periplasm] -> 2 Chloride [cytosol] + H+ [periplasm]
   Genes: WP_090078906.1

5. Cobalt transport in via permease (no H+) (COBALT2tpp)
   Co2+ [periplasm] -> Co2+ [cytosol]

6. Cuprous Oxidase (Cu+1) (CU1Opp), EC 1.16.3
   4 Cu+ + 4 H+ + O2 -> 4 Cu2+ + 2 H2O  (periplasm)
   Genes: WP_090079105.1

7. Copper transport in via permease (no H+) (CU2tpp)
   Cu2+ [periplasm] -> Cu2+ [cytosol]

8. Iron (II) transport via ABC system (periplasm) (FE2abcpp)
   ATP [cytosol] + H2O [cytosol] + Fe2+ [periplasm] -> ADP [cytosol] + Fe2+ [cytosol] + H+ [cytosol] + Phosphate [cytosol]
   Genes: WP_090078738.1

9. Ferroxidase (FEROpp), EC 1.16.3.1
   4 Fe2+ + 4 H+ + O2 -> 4 Fe3+ + 2 H2O  (periplasm)
   Genes: WP_090079105.1

10. Magnesium (Mg+2) ABC transporter (ubtake, periplasm) (MG2uabcpp), EC 3.6.3.2
   ATP [cytosol] + H2O [cytosol] + Magnesium [periplasm] -> ADP [cytosol] + H+ [cytosol] + Magnesium [cytosol] + Phosphate [cytosol]
   Genes: WP_090081908.1

11. Sodium proton antiporter (H:NA is 2) (periplasm) (NAt3_2pp)
   Sodium [cytosol] + 2 H+ [periplasm] -> 2 H+ [cytosol] + Sodium [periplasm]
   Genes: WP_090079209.1

12. Sodium transport out via proton antiport (cytoplasm to periplasm) (NAt3pp)
   Sodium [cytosol] + H+ [periplasm] -> H+ [cytosol] + Sodium [periplasm]
   Genes: WP_090080184.1

13. Ammonia reversible transport (periplasm) (NH4tpp)
   Ammonium [periplasm] <-> Ammonium [cytosol]
   Genes: WP_090082666.1 (can also be spontaneous)

14. Nitrite transport in via proton symport, reversible (periplasm) (NO2t2rpp)
   H+ [periplasm] + Nitrite [periplasm] <-> H+ [cytosol] + Nitrite [cytosol]
   Genes: WP_090079265.1

15. O2 transport via diffusion (periplasm) (O2tpp)
   O2 [periplasm] <-> O2 [cytosol]
   Genes: none (spontaneous)

16. Phosphate reversible transport via symport (periplasm) (PIt2rpp)
   H+ [periplasm] + Phosphate [periplasm] <-> H+ [cytosol] + Phosphate [cytosol]
   Genes: WP_090079268.1

17. Salmochelin S4 Fe III transport via ABC system periplasm (SALCHS4FEabcpp)
   ATP [cytosol] + H2O [cytosol] + Salmochelin-S4-Fe-III [periplasm] -> ADP [cytosol] + H+ [cytosol] + Phosphate [cytosol] + Salmochelin-S4-Fe-III [cytosol]

18. Salmochelin S4 Fe III reduction Fe III unloading (SALCHS4FER1)
   FADH2 + 2 Salmochelin-S4-Fe-III -> FAD + 2 Fe2+ + 2 H+ + 2 Salmochelin-S4  (cytosol)

19. Salmochelin S4 transport secretion periplasm (SALCHS4tex)
   H+ [periplasm] + Salmochelin-S4 [periplasm] -> H+ [cytosol] + Salmochelin-S4 [extracellular space]

20. Sulfate transport in via proton symport (periplasm to cytoplasm) (SO4t2pp)
   H+ [periplasm] + Sulfate [periplasm] -> H+ [cytosol] + Sulfate [cytosol]

21. Potassium transport in via proton symport (periplasm) (Kt2pp)
   H+ [periplasm] + Potassium [periplasm] -> H+ [cytosol] + Potassium [cytosol]
   Genes: WP_090082488.1

22. Potassium transport out via proton antiport (periplasm) (Kt3pp)
   Potassium [cytosol] + H+ [periplasm] -> H+ [cytosol] + Potassium [periplasm]
   Genes: WP_090078483.1

23. Zinc (Zn+2) ABC transporter, efflux (periplasm) (ZN2abcpp), EC 3.6.3.5
   ATP [cytosol] + H2O [cytosol] + Zinc [cytosol] -> ADP [cytosol] + H+ [cytosol] + Phosphate [cytosol] + Zinc [periplasm]
   Genes: WP_090078576.1

24. Zinc transport in via permease (no H+) (ZN2tpp)
   Zinc [periplasm] -> Zinc [cytosol]